A KEGG organism pathway
Organism: Phaethon lepturus (White-tailed tropicbird) (Eukaryotes > Animals > Birds > other Neoaves)
Derived from the reference map by orthology, which does not show that the pathway is active here.

Interactions and regulation (reference wiring, genes placed by orthology)
  MMAB activates Cob(II)alamin by binding.
  Cobamide coenzyme activates MMUT.
  Cobamide coenzyme binds MMAA.
  MMAA binds MMUT.
  Hydroxocobalamin/Cyanocobalamin/Methylcobalamin activates MMACHC by binding.
  Cob(II)alamin binds MMADHC.
  Cob(II)alamin activates MMADHC by binding.
  MMADHC changes state to Cob(II)alamin.
  [Methionine synthase]-cob(II)alamin activates MTRR by binding.

Genes
  LMBRD1 (104622305): probable lysosomal cobalamin transporter [K14617]
  ABCD4 (104618270): ATP-binding cassette sub-family D member 4 [K05678; EC 7.6.2.8]
  MMACHC (104614502): methylmalonic aciduria and homocystinuria type C protein [K14618; EC 1.16.1.6, 2.5.1.151]
  MMADHC (104625790): methylmalonic aciduria and homocystinuria type D protein, mitochondrial [K26006]
  MMAB (104613942): cob(I)yrinic acid a,c-diamide adenosyltransferase, mitochondrial [K00798; EC 2.5.1.17]
  MMAA (104614448): methylmalonic aciduria type A protein, mitochondrial [K07588; EC 3.6.5.-]
  MMUT (104623858): methylmalonyl-CoA mutase, mitochondrial [K01847; EC 5.4.99.2]
  MTRR (104613825): methionine synthase reductase [K00597; EC 1.16.1.8]
  MTR (104622582): methionine synthase [K00548; EC 2.1.1.13]
  ZNF76 (104625519): zinc finger protein 76 isoform X1 [K20828]
  ZNF143 (104614500): zinc finger protein 143 isoform X1 [K20828]
  104628728: peroxiredoxin-1 isoform X1 [K13279; EC 1.11.1.24]

The pathway described above: Cobalamin transport and metabolism - Phaethon lepturus (White-tailed tropicbird)
KEGG pathway plet04980
Class: Organismal Systems > Digestive system
